EMBL GEMs Arthrobacter globiformis NBRC 12137: Nucleotide Salvage Pathway
Organism: Arthrobacter globiformis NBRC 12137
80 reactions and 55 genes.
The model file names no subsystems; reactions are grouped by the subsystem or pathway that their identifiers have in BiGG, VMH, KEGG or MetaCyc, so a group may be only a fragment of its pathway.

reaction | equation | compartment | EC | gene rule | PMID
ADA: Adenosine deaminase | Adenosine + H+ + H2O => Inosine + Ammonium | cytosol | 3.5.4.4 | ARGLB_RS01490 [WP_003798071_1] or ARGLB_RS16080 [WP_050934385_1] | -
INSH: Inosine hydrolase | H2O + Inosine => Hypoxanthine + D-Ribose | cytosol | 3.2.2.8 | ARGLB_RS09510 [WP_003801591_1] | -
HXAND: Hypoxanthine dehydrogenase | H2O + Hypoxanthine + NAD+ => H+ + NADH + Xanthine | cytosol | 1.17.1.4 | ARGLB_RS21770 [WP_003806328_1] | -
PUNP7: Purine-nucleoside phosphorylase (Xanthosine) | Phosphate + Xanthosine <=> Alpha-D-Ribose 1-phosphate + Xanthine | cytosol | 2.4.2.1 | ARGLB_RS10285 [WP_003801939_1] | -
PUNP1: Purine-nucleoside phosphorylase (Adenosine) | Adenosine + Phosphate <=> Adenine + Alpha-D-Ribose 1-phosphate | cytosol | 2.4.2.1 | ARGLB_RS10285 [WP_003801939_1] | -
ADPT: Adenine phosphoribosyltransferase | Adenine + 5-Phospho-alpha-D-ribose 1-diphosphate => AMP + Diphosphate | cytosol | 2.4.2.8 | ARGLB_RS02805 [WP_003798665_1] | -
PUNP2: Purine-nucleoside phosphorylase (Deoxyadenosine) | Deoxyadenosine + Phosphate <=> 2-Deoxy-D-ribose 1-phosphate + Adenine | cytosol | 2.4.2.1 | ARGLB_RS10285 [WP_003801939_1] | -
DURIPP: Deoxyuridine phosphorylase | Deoxyuridine + Phosphate <=> 2-Deoxy-D-ribose 1-phosphate + Uracil | cytosol | 2.4.2.4 | - | -
PUNP4: Purine-nucleoside phosphorylase (Deoxyguanosine) | Deoxyguanosine + Phosphate <=> 2-Deoxy-D-ribose 1-phosphate + Guanine | cytosol | 2.4.2.4 | ARGLB_RS10285 [WP_003801939_1] | -
PUNP6: Purine-nucleoside phosphorylase (Deoxyinosine) | Deoxyinosine + Phosphate <=> 2-Deoxy-D-ribose 1-phosphate + Hypoxanthine | cytosol | 2.4.2.4 | ARGLB_RS10285 [WP_003801939_1] | -
TMDPP: Thymidine phosphorylase | Phosphate + Thymidine <=> 2-Deoxy-D-ribose 1-phosphate + Thymine | cytosol | 2.4.2.4 | ARGLB_RS01505 [WP_085929177_1] | -
HXPRT: Hypoxanthine phosphoribosyltransferase (Hypoxanthine) | Hypoxanthine + 5-Phospho-alpha-D-ribose 1-diphosphate => IMP + Diphosphate | cytosol | 2.4.2.8 | hpt [WP_003799723_1] | -
PUNP5: Purine-nucleoside phosphorylase (Inosine) | Inosine + Phosphate <=> Hypoxanthine + Alpha-D-Ribose 1-phosphate | cytosol | 2.4.2.15 | ARGLB_RS10285 [WP_003801939_1] | -
PUNP3: Purine-nucleoside phosphorylase (Guanosine) | Guanosine + Phosphate <=> Guanine + Alpha-D-Ribose 1-phosphate | cytosol | 2.4.2.15 | ARGLB_RS10285 [WP_003801939_1] | -
GUAD: Guanine deaminase | Guanine + H+ + H2O => Ammonium + Xanthine | cytosol | 3.5.4.3 | ARGLB_RS21780 [WP_003806330_1] | -
XAND: Xanthine dehydrogenase | H2O + NAD+ + Xanthine => H+ + NADH + Urate | cytosol | 1.17.1.4 | ARGLB_RS16890 [WP_003804808_1] or ARGLB_RS21770 [WP_003806328_1] | -
UPPRT: Uracil phosphoribosyltransferase | 5-Phospho-alpha-D-ribose 1-diphosphate + Uracil => Diphosphate + UMP | cytosol | 2.4.2.9 | pyrR [WP_003800756_1] or upp [WP_003801288_1] | -
UMPK: UMP kinase | ATP + UMP <=> ADP + UDP | cytosol | 2.7.4.4 | cmk [WP_003801821_1] or pyrH [WP_003805928_1] | -
ADK1: Adenylate kinase | AMP + ATP <=> 2 ADP | cytosol | 2.7.4.3 | ARGLB_RS13000 [WP_003803173_1] or WP_003803751.1 | -
ADK3: Adentylate kinase (GTP) | AMP + GTP <=> ADP + GDP | cytosol | 2.7.4.4 | ARGLB_RS13000 [WP_003803173_1] or WP_003803751.1 | -
ADNCYC: Adenylate cyclase | ATP => CAMP + Diphosphate | cytosol | 4.6.1.1 | ARGLB_RS06350 [WP_003800266_1] or ARGLB_RS10390 [WP_003801982_1] | -
PDE1: 3',5'-cyclic-nucleotide phosphodiesterase | CAMP + H2O => AMP + H+ | cytosol | 3.1.4.53 | ARGLB_RS02325 [WP_003798464_1] or WP_003806301.1 | -
ADNK1: Adenosine kinase | Adenosine + ATP => ADP + AMP + H+ | cytosol | 2.7.1.74 | WP_003803751.1 | -
AP4AS: Ap4A synthetase | 2 ATP + H+ => P1,P4-Bis(5'-adenosyl) tetraphosphate + Diphosphate | cytosol | 2.7.7 | lysS [WP_003799753_1] | -
AP4AH: Ap4A hydrolase | P1,P4-Bis(5'-adenosyl) tetraphosphate + H2O => 2 ADP + 2 H+ | cytosol | 3.6.1.41 | - | -
ATPHs: ATP amine hydrolysis (spontaneous) | ATP + H+ + H2O => ITP + Ammonium | cytosol | 3.5.4.18 | none (spontaneous) | -
ADK4: Adentylate kinase (ITP) | AMP + ITP <=> ADP + IDP | cytosol | - | ARGLB_RS13000 [WP_003803173_1] or WP_003803751.1 | -
NTP10: Nucleoside-triphosphatase (ITP) | H2O + ITP => H+ + IDP + Phosphate | cytosol | 3.6.1.5 | rsgA [WP_003804862_1] or rsgA [WP_003805217_1] | -
NTPP9: Nucleoside triphosphate pyrophosphorylase (itp) | H2O + ITP => H+ + IMP + Diphosphate | cytosol | 3.6.1.8 | rdgB [WP_043419964_1] | -
CSND: Cytosine deaminase | Cytosine + H+ + H2O => Ammonium + Uracil | cytosol | 3.5.4.1 | ARGLB_RS08825 [WP_003801292_1] or ARGLB_RS10850 [WP_003802199_1] | -
CYTD: Cytidine deaminase | Cytidine + H+ + H2O => Ammonium + Uridine | cytosol | 3.5.4.5 | ARGLB_RS01510 [WP_003798079_1] | -
URIK1: Uridine kinase  ATPUridine | ATP + Uridine => ADP + H+ + UMP | cytosol | 2.7.1.48 | ARGLB_RS21970 [WP_003806377_1] | -
URIK2: Uridine kinase (GTP:Uridine) | GTP + Uridine => GDP + H+ + UMP | cytosol | 2.7.1.48 | ARGLB_RS21970 [WP_003806377_1] | -
CYTDK1: ATP:cytidine 5'-phosphotransferase | ATP + Cytidine => ADP + CMP + H+ | cytosol | 2.7.1.48 | ARGLB_RS21970 [WP_003806377_1] | -
CYTDK2: Cytidine kinase (GTP) | Cytidine + GTP => CMP + GDP + H+ | cytosol | 2.7.1.48 | ARGLB_RS21970 [WP_003806377_1] | -
CYTK1: Cytidylate kinase (CMP) | ATP + CMP <=> ADP + CDP | cytosol | 2.7.4.25 | cmk [WP_003801821_1] | -
NDPK3: Nucleoside-diphosphate kinase (ATP:CDP) | ATP + CDP <=> ADP + CTP | cytosol | 2.7.4.6 | ndk [WP_003803412_1] | -
NTP5: Nucleoside-triphosphatase (CTP) | CTP + H2O => CDP + H+ + Phosphate | cytosol | 3.6.1.5 | rsgA [WP_003804862_1] or rsgA [WP_003805217_1] | -
RNDR3: Ribonucleoside-diphosphate reductase (CDP) | CDP + Reduced thioredoxin => DCDP + H2O + Oxidized thioredoxin | cytosol | 1.17.4.1 | trxA [WP_003800194_1] or trxA [WP_003801398_1] or (nrdE [WP_003801012_1] and nrdF [WP_003801014_1]) | -
CYTK2: Cytidylate kinase (dCMP) | ATP + DCMP <=> ADP + DCDP | cytosol | 2.7.4.25 | cmk [WP_003801821_1] | -
NDPK7: Nucleoside-diphosphate kinase (ATP:dCDP) | ATP + DCDP <=> ADP + DCTP | cytosol | 2.7.4.6 | ndk [WP_003803412_1] | -
DCTPD: DCTP deaminase | DCTP + H+ + H2O => DUTP + Ammonium | cytosol | 3.5.4.13 | dcd [WP_003803277_1] | -
DUTPDP: DUTP diphosphatase | DUTP + H2O => DUMP + H+ + Diphosphate | cytosol | 3.6.1.23 | WP_085929197.1 | -
TMDS: Thymidylate synthase | DUMP + 5,10-Methylenetetrahydrofolate => 7,8-Dihydrofolate + DTMP | cytosol | 2.1.1.45 | ARGLB_RS14645 [WP_003803887_1] | -
DTMPK: DTMP kinase | ATP + DTMP <=> ADP + DTDP | cytosol | 2.7.4.9 | WP_043418485.1 | -
NDPK4: Nucleoside-diphosphate kinase (ATP:dTDP) | ATP + DTDP <=> ADP + DTTP | cytosol | 2.7.4.6 | ndk [WP_003803412_1] | -
NTPP7: Nucleoside triphosphate pyrophosphorylase (dttp) | DTTP + H2O => DTMP + H+ + Diphosphate | cytosol | 3.6.1.19 | WP_083839573.1 | -
URIDK2r: Uridylate kinase (dUMP) | ATP + DUMP <=> ADP + DUDP | cytosol | 2.7.4.9 | WP_043418485.1 | -
NDPK6: Nucleoside-diphosphate kinase (ATP:dUDP) | ATP + DUDP <=> ADP + DUTP | cytosol | 2.7.4.6 | ndk [WP_003803412_1] | -
NTPP3: Nucleoside triphosphate pyrophosphorylase (dctp) | DCTP + H2O => DCMP + H+ + Diphosphate | cytosol | 3.6.1.65 | ARGLB_RS02915 [WP_003798708_1] or ARGLB_RS22565 [WP_003806402_1] or WP_083839573.1 | -
NTPP4: Nucleoside triphosphate pyrophosphorylase (ctp) | CTP + H2O => CMP + H+ + Diphosphate | cytosol | 3.6.1.8 | ARGLB_RS02915 [WP_003798708_1] or ARGLB_RS22565 [WP_003806402_1] or WP_083839573.1 | -
DADA: Deoxyadenosine deaminase | Deoxyadenosine + H+ + H2O => Deoxyinosine + Ammonium | cytosol | 3.5.4.4 | ARGLB_RS16080 [WP_050934385_1] | -
DGUNC: Diguanylate cyclase | 2 GTP => 2 Diphosphate + Cyclic diguanosine monophosphate | cytosol | - | ARGLB_RS00400 [WP_003797639_1] or ARGLB_RS00410 [WP_003797646_1] or WP_003799067.1 or ARGLB_RS07990 [WP_003800928_1] or ARGLB_RS07995 [WP_003800930_1] or WP_003802482.1 or ARGLB_RS12280 [WP_003802882_1] or ARGLB_RS21270 [WP_003806200_1] or ARGLB_RS22250 [WP_003806446_1] or ARGLB_RS16615 [WP_043419482_1] | -
DURIK1: Deoxyuridine kinase (ATP:Deoxyuridine) | ATP + Deoxyuridine => ADP + DUMP + H+ | cytosol | 2.7.1.21 | ARGLB_RS09600 [WP_003801626_1] | -
GTPH1: GTP diphosphohydrolase | GTP + 2 H2O => GMP + 2 H+ + 2 Phosphate | cytosol | 3.6.1.5 | ARGLB_RS07375 [WP_043418325_1] | -
GK1: Guanylate kinase (GMP:ATP) | ATP + GMP <=> ADP + GDP | cytosol | 2.7.4.8 | gmk [WP_003800770_1] or ARGLB_RS13630 [WP_003803403_1] | -
GTPHs: GTP amine hydrolysis (spontaneous) | GTP + H+ + H2O => Ammonium + XTP | cytosol | - | none (spontaneous) | -
NTPP11: Nucleoside triphosphate pyrophosphorylase (xtp) | H2O + XTP => H+ + Diphosphate + Xanthosine 5'-phosphate | cytosol | 3.6.1.66 | rdgB [WP_043419964_1] | -
GUACYC: Guanylate cyclase | GTP => 3',5'-Cyclic GMP + Diphosphate | cytosol | 4.6.1.2 | ARGLB_RS06350 [WP_003800266_1] | -
PDE4: 3',5'-cyclic-nucleotide phosphodiesterase | 3',5'-Cyclic GMP + H2O => GMP + H+ | cytosol | 3.1.4.35 | ARGLB_RS02325 [WP_003798464_1] | -
LDGUNPD: Linear diguanylate phosphodiesterase | H2O + 5-Phosphoguanylyl(3->5)guanosine => 2 GMP + H+ | cytosol | - | - | -
NDPK1: Nucleoside-diphosphate kinase (ATP:GDP) | ATP + GDP <=> ADP + GTP | cytosol | 2.7.4.6 | ndk [WP_003803412_1] | -
NDPK2: Nucleoside-diphosphate kinase (ATP:UDP) | ATP + UDP <=> ADP + UTP | cytosol | 2.7.4.6 | ndk [WP_003803412_1] | -
NTPP8: Nucleoside triphosphate pyrophosphorylase (utp) | H2O + UTP => H+ + Diphosphate + UMP | cytosol | 3.6.1.8 | WP_083839573.1 | -
NNATr: Nicotinate-nucleotide adenylyltransferase | ATP + H+ + Nicotinate D-ribonucleotide <=> Deamino-NAD+ + Diphosphate | cytosol | 2.7.7.18 | WP_083839660.1 | -
NTP3: Nucleoside-triphosphatase (GTP) | GTP + H2O => GDP + H+ + Phosphate | cytosol | 3.6.5.6 | rsgA [WP_003804862_1] or rsgA [WP_003805217_1] | -
NTPP2: Nucleoside triphosphate pyrophosphorylase (gtp) | GTP + H2O => GMP + H+ + Diphosphate | cytosol | 3.6.1.8 | WP_083839573.1 | -
NTPP6: Nucleoside triphosphate pyrophosphorylase (atp) | ATP + H2O => AMP + H+ + Diphosphate | cytosol | 3.6.1.8 | WP_083839573.1 | -
NTPTP2: Nucleoside triphosphate tripolyhydrolase | GTP + H2O => Guanosine + Inorganic triphosphate | cytosol | - | ARGLB_RS10670 [WP_050934331_1] | -
RNDR1: Ribonucleoside-diphosphate reductase (ADP) | ADP + Reduced thioredoxin => DADP + H2O + Oxidized thioredoxin | cytosol | 1.17.4.1 | trxA [WP_003800194_1] or trxA [WP_003801398_1] | -
DADK: Deoxyadenylate kinase | ATP + DAMP <=> ADP + DADP | cytosol | 2.7.4.3 | ARGLB_RS06155 [WP_003800184_1] or WP_003803751.1 | -
NDPK8: Nucleoside-diphosphate kinase (ATP:dADP) | ATP + DADP <=> ADP + DATP | cytosol | 2.7.4.6 | ndk [WP_003803412_1] | -
NTPP5: Nucleoside triphosphate pyrophosphorylase (datp) | DATP + H2O => DAMP + H+ + Diphosphate | cytosol | 3.6.1.19 | WP_083839573.1 | -
RNDR2: Ribonucleoside-diphosphate reductase (GDP) | GDP + Reduced thioredoxin => DGDP + H2O + Oxidized thioredoxin | cytosol | 1.17.4.1 | trxA [WP_003800194_1] or trxA [WP_003801398_1] or (nrdE [WP_003801012_1] and nrdF [WP_003801014_1]) | -
DGK1: Deoxyguanylate kinase (dGMP:ATP) | ATP + DGMP <=> ADP + DGDP | cytosol | 2.7.4.8 | gmk [WP_003800770_1] or ARGLB_RS13630 [WP_003803403_1] | -
NDPK5: Nucleoside-diphosphate kinase (ATP:dGDP) | ATP + DGDP <=> ADP + DGTP | cytosol | 2.7.4.6 | ndk [WP_003803412_1] | -
NTPP1: Nucleoside triphosphate pyrophosphorylase (dgtp) | DGTP + H2O => DGMP + H+ + Diphosphate | cytosol | 3.6.1.19 | WP_083839573.1 | -
NTPTP1: Nucleoside triphosphate tripolyhydrolase | DGTP + H2O => Deoxyguanosine + Inorganic triphosphate | cytosol | 3.1.5.1 | ARGLB_RS10670 [WP_050934331_1] | -
RNDR4: Ribonucleoside-diphosphate reductase (UDP) | Reduced thioredoxin + UDP => DUDP + H2O + Oxidized thioredoxin | cytosol | 1.17.4.1 | trxA [WP_003800194_1] or trxA [WP_003801398_1] | -
TMDK1: Thymidine kinase (ATP:thymidine) | ATP + Thymidine => ADP + DTMP + H+ | cytosol | 2.7.1.21 | ARGLB_RS09600 [WP_003801626_1] | -

Genes: ARGLB_RS01490, ARGLB_RS16080, ARGLB_RS13000, WP_003803751.1, ARGLB_RS06350, ARGLB_RS10390, ARGLB_RS02805, lysS, ARGLB_RS08825, ARGLB_RS10850, ARGLB_RS01510, ARGLB_RS21970, cmk, ARGLB_RS06155, dcd, gmk, ARGLB_RS13630, ARGLB_RS00400, ARGLB_RS00410, WP_003799067.1, ARGLB_RS07990, ARGLB_RS07995, WP_003802482.1, ARGLB_RS12280, ARGLB_RS21270, ARGLB_RS22250, ARGLB_RS16615, WP_043418485.1, ARGLB_RS09600, WP_085929197.1, ARGLB_RS07375, ARGLB_RS21780, ARGLB_RS21770, hpt, ARGLB_RS09510, ndk, WP_083839660.1, rsgA, WP_083839573.1, rdgB, ARGLB_RS02915, ARGLB_RS22565, ARGLB_RS10670, ARGLB_RS02325, WP_003806301.1, ARGLB_RS10285, trxA, nrdE, nrdF, ARGLB_RS01505, ARGLB_RS14645, pyrH, pyrR, upp, ARGLB_RS16890